Organism: Colwellia demingiae. Proteins placed by automatic annotation (unreviewed entries).

Sub-pathway: L-glutamate 5-semialdehyde from L-glutamate
Step 1 of 2: glutamate 5-kinase (EC 2.7.2.11). Genes: proB (ESZ36_04440, A0A5C6QQG0)
  L-glutamate + ATP = L-glutamyl 5-phosphate + ADP [RHEA:14877]
Step 2 of 2: glutamate-5-semialdehyde dehydrogenase (EC 1.2.1.41). Genes: proA (ESZ36_04445, A0A5C6QQF7)
  L-glutamate 5-semialdehyde + phosphate + NADP(+) = L-glutamyl 5-phosphate + NADPH + H(+) [RHEA:19541]

Sub-pathway: L-proline from L-glutamate 5-semialdehyde
Step 1 of 1: pyrroline-5-carboxylate reductase (EC 1.5.1.2). Genes: proC (ESZ36_13020, A0A5C6QEN5)
  L-proline + NAD(+) = (S)-1-pyrroline-5-carboxylate + NADH + 2 H(+) [RHEA:14105]
  L-proline + NADP(+) = (S)-1-pyrroline-5-carboxylate + NADPH + 2 H(+) [RHEA:14109]

Pathway: L-proline biosynthesis (amino-acid biosynthesis) in Colwellia demingiae.
